Peroxisome - Shinella zoogloeoides
KEGG pathway szo04146
Organism: Shinella zoogloeoides (Prokaryotes > Bacteria > Alphaproteobacteria > Shinella)
Derived from the reference map by orthology, which does not show that the pathway is active here.
Class: Cellular Processes > Transport and catabolism

[Genes]
* K8M09_00660: long-chain fatty acid--CoA ligase [K01897; EC 6.2.1.3]
* nudC (K8M09_01520): NAD(+) diphosphatase [K03426; EC 3.6.1.22]
* K8M09_08935: NADP-dependent isocitrate dehydrogenase [K00031; EC 1.1.1.42]
* K8M09_01480: hydroxymethylglutaryl-CoA lyase [K01640; EC 4.1.3.4]
* K8M09_04330: superoxide dismutase [K04564; EC 1.15.1.1]
